# RNA processing > RNA chaperone activities

Organism: Hordeum vulgare
Source: MapMan bin assignment (PLAZA 5.0)

RNA processing > RNA chaperone activities > RNA chaperone (CSP) (3):
Horvu_MOREX_2H01G170300, Horvu_MOREX_2H01G170400, Horvu_MOREX_2H01G170500

RNA processing > RNA chaperone activities > RNA chaperone (LA/IRP2) (1):
- Horvu_MOREX_2H01G518800

Identifier: 16.7
Parent bin: RNA processing
Child terms with annotated genes: RNA processing > RNA chaperone activities > RNA chaperone (CSP) (3); RNA processing > RNA chaperone activities > RNA chaperone (LA/IRP2) (1)
